MapMan bin: Cytoskeleton organisation > nuclear dynamics > nuclear shape determination
Species: Solanum tuberosum
Database: MapMan bin assignment (PLAZA 5.0)
Identifier: 20.4.3
Parent bin: Cytoskeleton organisation > nuclear dynamics
Child terms with annotated genes: Cytoskeleton organisation > nuclear dynamics > nuclear shape determination > lamin-like protein (CRWN) (3); Cytoskeleton organisation > nuclear dynamics > nuclear shape determination > regulatory factor (NEAP) (1); Cytoskeleton organisation > nuclear dynamics > nuclear shape determination > regulatory factor (SUN3/4/5) (2)

Cytoskeleton organisation > nuclear dynamics > nuclear shape determination > lamin-like protein (CRWN) (3):
- LOC102583890 (protein CROWDED NUCLEI 1-like)
- LOC102581630 (protein CROWDED NUCLEI 1-like)
- LOC102582491 (protein CROWDED NUCLEI 4)

Cytoskeleton organisation > nuclear dynamics > nuclear shape determination > regulatory factor (NEAP) (1):
- LOC102584548 (myosin-11-like)

Cytoskeleton organisation > nuclear dynamics > nuclear shape determination > regulatory factor (SUN3/4/5) (2):
LOC102595355, LOC102580037
